IMP biosynthesis via salvage pathway in Naumovozyma dairenensis CBS 421

Class: Purine metabolism. Proteins placed by automatic annotation (unreviewed entries).

Other members. Genes: NDAI0C00780 (NDAI_0C00780, G0W7H8)
